EMBL GEMs Hamadaea tsunoensis DSM 44101: Membrane bioenergetics
Organism: Hamadaea tsunoensis DSM 44101
4 reactions and 6 genes.
The model file names no subsystems; reactions are grouped by the subsystem or pathway that their identifiers have in BiGG, VMH, KEGG or MetaCyc, so a group may be only a fragment of its pathway.

- FMN + H+ + Nicotinamide adenine dinucleotide phosphate - reduced => Nicotinamide adenine dinucleotide phosphate + Flavin mononucleotide reduced in the cytosol. FMN reductase  NADPH dependent, no gene assigned.
- 2 H+ [cytosol] + 0.5 O2 [cytosol] + Menaquinol 7 [cytosol] => H2O [cytosol] + 2 H+ [extracellular space] + Menaquinone 7 [cytosol]. Menaquinol oxidase  71 protons, encoded by WP_027342614.1 and WP_027344605.1.
- H+ + Nicotinamide adenine dinucleotide - reduced + Menaquinone 7 => Nicotinamide adenine dinucleotide + Menaquinol 7 in the cytosol. NADH dehydrogenase  Menaquinone 7  no proton, encoded by WP_027341681.1 or WP_027344602.1.
- 2 H+ [cytosol] + Nitrate [cytosol] + Menaquinol 7 [cytosol] => H2O [cytosol] + Nitrite [cytosol] + 2 H+ [extracellular space] + Menaquinone 7 [cytosol]. Nitrate reductase, encoded by WP_027341768.1 and WP_051366222.1.

Genes: WP_027342614.1, WP_027344605.1, WP_027341681.1, WP_027344602.1, WP_027341768.1, WP_051366222.1